Protein biosynthesis > ribosome biogenesis > small ribosomal subunit (SSU) > SSU proteome > component RPS4
Gossypium hirsutum, MapMan bin assignment (PLAZA 5.0)

Identifier: 17.1.3.1.5
Parent bin: Protein biosynthesis > ribosome biogenesis > small ribosomal subunit (SSU) > SSU proteome

Genes assigned to this bin (12):
- Gohir.A01G229300
- Gohir.A02G090700
- Gohir.A04G095042
- Gohir.A09G167100
- Gohir.A09G213602
- Gohir.A10G143200
- Gohir.D01G219200
- Gohir.D02G109800
- Gohir.D04G134900
- Gohir.D09G163000
- Gohir.D09G212000
- Gohir.D10G123900
